EMBL GEMs Pelagicola litorisediminis CECT 8287: Lysine metabolism
Organism: Pelagicola litorisediminis CECT 8287
17 reactions and 10 genes.
The model file names no subsystems; reactions are grouped by the subsystem or pathway that their identifiers have in BiGG, VMH, KEGG or MetaCyc, so a group may be only a fragment of its pathway.

reaction | equation | compartment | EC | gene rule | PMID
LYSMO: Lysine oxygenase | L-Lysine + O2 → CO2 + H+ + H2O + 5-Aminopentanamide | cytosol | 1.13.12.2 | - | -
APENTAMAH | H2O + 5-Aminopentanamide → 5-Aminopentanoate + Ammonia | cytosol | 3.5.1.30 | - | -
APTNAT: 5-aminopentanoate:2-oxoglutarate aminotransferase | 2-Oxoglutarate + 5-Aminopentanoate ⇌ L-Glutamate + 5-Oxopentanoate | cytosol | 2.6.1.48 | - | -
AATA: 2 aminoadipate transaminase | L-Glutamate + 2 Oxoadipate ⇌ 2-Oxoglutarate + L 2 Aminoadipate | cytosol | 2.6.1.39 | - | -
DLYSOXGAT: D Lysine2 oxoglutarate aminotransferase | 2-Oxoglutarate + D-Lysine ⇌ D-Glutamate + 6-Amino-2-oxohexanoate | cytosol | - | WP_085891436.1 | -
AOXHEXCYCL: PPD2CSPp spontaneous cyclization reaction | 6-Amino-2-oxohexanoate ⇌ H2O + Delta1-Piperideine-2-carboxylate | cytosol | - | - | -
1PPDCRc: L PipecolateNADP 2 oxidoreductase | H+ + NADPH + Delta1-Piperideine-2-carboxylate → NADP+ + L-Pipecolate | cytosol | 1.5.1.21 | WP_085893782.1 | -
LPCOXc: L Pipecolateoxygen 1 6 oxidoreductase | O2 + L-Pipecolate → H+ + Hydrogen peroxide + 2,3,4,5-Tetrahydropyridine-2-carboxylate | cytosol | 1.5.3.7 | WP_085893872.1 | -
AADSACYCL: AAPSAS | H+ + H2O + 2,3,4,5-Tetrahydropyridine-2-carboxylate ⇌ L 2 Aminoadipate 6 semialdehyde | cytosol | 1.2.1.31, 1.4.1.18 | - | -
AASAD3: L-aminoadipate-semialdehyde dehydrogenase (NADH) | H2O + NAD+ + L 2 Aminoadipate 6 semialdehyde → 2 H+ + NADH + L 2 Aminoadipate | cytosol | 1.2.1.31 | - | -
DLYSPYRAT: D Lysinepyruvate aminotransferase | Pyruvate + D-Lysine ⇌ D-Alanine + 6-Amino-2-oxohexanoate | cytosol | - | WP_085891436.1 | -
OXPTNDH: Glutarate-semialdehyde:NAD+ oxidoreductase | H2O + NAD+ + 5-Oxopentanoate → 2 H+ + NADH + Glutarate | cytosol | 1.2.1.20 | WP_085891583.1 or WP_085893252.1 or WP_085894101.1 | -
GLCOAS: Glutaryl-CoA synthetase | ATP + CoA + Glutarate → ADP + Phosphate + Glutaryl-CoA | cytosol | 6.2.1.6 | WP_085891173.1 | -
GLUTCOADHc: Glutaryl-CoA dehydrogenase (citosol) | FAD + H+ + Glutaryl-CoA → Crotonoyl-CoA + CO2 + FADH2 | cytosol | 1.3.99.7 | WP_085890625.1 | -
LYSRC: Lysine racemase | L-Lysine ⇌ D-Lysine | cytosol | 5.1.1.9 | - | -
OXOADLR: 2 Oxoadipatelipoamde 2 oxidoreductase decarboxylating and acceptor succinylating | H+ + 2 Oxoadipate + Lipoamide → CO2 + S-Glutaryldihydrolipoamide | cytosol | 1.2.4.2 | WP_085891172.1 | -
GLCOASYNT: Glutaryl CoAdihydrolipoamide S succinyltransferase | CoA + S-Glutaryldihydrolipoamide → Dihydrolipoamide + Glutaryl-CoA | cytosol | 2.3.1.61 | WP_085891483.1 | -